D-Amino acid metabolism - Clupea harengus (Atlantic herring)
KEGG pathway char00470
Organism: Clupea harengus (Atlantic herring) (Eukaryotes > Animals > Fishes > other Teleostei)
Genes are placed on KEGG's reference pathway by orthology. The organism may not use every step.
Class: Metabolism > Metabolism of other amino acids

## Reactions
  cis-4-Hydroxy-D-proline => 1-Pyrroline-4-hydroxy-2-carboxylate. cis-4-Hydroxy-D-proline + Oxygen <=> 1-Pyrroline-4-hydroxy-2-carboxylate + Hydrogen peroxide (R04221, EC 1.4.3.3). Catalysed by D-amino-acid oxidase: 105896865.
  D-Ornithine => 5-Amino-2-oxopentanoic acid. D-Ornithine + H2O + Oxygen <=> 5-Amino-2-oxopentanoic acid + Ammonia + Hydrogen peroxide (R02457, EC 1.4.3.3). Catalysed by D-amino-acid oxidase: 105896865.
  D-Arginine => 5-Guanidino-2-oxopentanoate. D-Arginine + H2O + Oxygen <=> 5-Guanidino-2-oxopentanoate + Ammonia + Hydrogen peroxide (R02923, EC 1.4.3.3). Catalysed by D-amino-acid oxidase: 105896865.
  D-Aspartate => Oxaloacetate. D-Aspartate + H2O + Oxygen <=> Oxaloacetate + Ammonia + Hydrogen peroxide (R00359, EC 1.4.3.1). Catalysed by D-aspartate oxidase: ddo (105895726).
  D-Glutamine => D-Glutamate. D-Glutamine + H2O <=> D-Glutamate + Ammonia (R01579, EC 3.5.1.2). Catalysed by glutaminase: 105899323, glsa (105905658), glsb (105913285), glsl (105913414), gls2b (122131890).
  D-Glutamate => 5-Oxo-D-proline. D-Glutamate <=> 5-Oxo-D-proline + H2O (R01583, EC 4.2.1.48). Catalysed by D-glutamate cyclase: dglucy (105892847).
  D-Serine <=> Pyruvate. D-Serine <=> Pyruvate + Ammonia (R00221, EC 4.3.1.18). Catalysed by D-serine ammonia-lyase: zgc:162816 (105896624).
  D-Proline => 1-Pyrroline-2-carboxylate. D-Proline + Oxygen <=> 1-Pyrroline-2-carboxylate + Hydrogen peroxide (R02894, EC 1.4.3.3). Catalysed by D-amino-acid oxidase: 105896865.
